RNA biosynthesis > RNA polymerase III-dependent transcription > TFIIIc transcription factor complex > promotor-binding component TFC3
Zostera marina, MapMan bin assignment (PLAZA 5.0)

Identifier: 15.4.4.3
Parent bin: RNA biosynthesis > RNA polymerase III-dependent transcription > TFIIIc transcription factor complex

Genes assigned to this bin (1):
- Zosma03g13330
